Peptidyl-diphthamide biosynthesis in Colletotrichum orchidophilum

Class: Protein modification. Proteins placed by automatic annotation (unreviewed entries).

Member: 2-(3-amino-3-carboxypropyl)histidine synthase (EC 2.5.1.108). Genes: CORC01_07689 (A0A1G4B6L1)
  L-histidyl-[translation elongation factor 2] + S-adenosyl-L-methionine = 2-[(3S)-amino-3-carboxypropyl]-L-histidyl-[translation elongation factor 2] + S-methyl-5'-thioadenosine + H(+) [RHEA:36783]
Member: diphthine methyl ester synthase (EC 2.1.1.314). Genes: CORC01_07817 (A0A1G4B5Y5)
  2-[(3S)-amino-3-carboxypropyl]-L-histidyl-[translation elongation factor 2] + 4 S-adenosyl-L-methionine = diphthine methyl ester-[translation elongation factor 2] + 4 S-adenosyl-L-homocysteine + 3 H(+) [RHEA:42652]
Member. Genes: CORC01_03986 (A0A1G4BGZ6)
  [3Fe-4S](1+)-[protein] + Fe(2+)-[Dph3] = [3Fe-4S](0)-[protein] + Fe(3+)-[Dph3] [RHEA:71235]
  2 [3Fe-4S](0)-[protein] + 2 Fe(2+)-[Dph3] + NADH = 2 [4Fe-4S](1+)-[protein] + 2 [Dph3] + NAD(+) + H(+) [RHEA:71239]
Other members. Genes: CORC01_08939 (A0A1G4B2Z6), CORC01_00098 (A0A1G4BTP9)
